A KEGG organism pathway
Organism: Shewanella denitrificans (Prokaryotes > Bacteria > other Gammaproteobacteria > Shewanella)
Projected from a reference pathway through KEGG orthologs, so not all of it need apply to this organism.

Reactions:
* 3-Hydroxy-L-kynurenine => 3-Hydroxyanthranilate. 3-Hydroxy-L-kynurenine + H2O <=> 3-Hydroxyanthranilate + L-Alanine (R02668, EC 3.7.1.3). Catalysed by kynureninase: Sden_3452.
* 3-Hydroxyanthranilate => Cinnavalininate. 2 3-Hydroxyanthranilate + 4 Oxygen <=> Cinnavalininate + 2 Superoxide + 2 Hydrogen peroxide + 2 H+ (R02670, EC 1.11.1.21). Catalysed by catalase-peroxidase: Sden_1384.
* L-Formylkynurenine => Formylanthranilate. L-Formylkynurenine + H2O <=> Formylanthranilate + L-Alanine (R03936, EC 3.7.1.3). Catalysed by kynureninase: Sden_3452.
* L-Kynurenine => Anthranilate. L-Kynurenine + H2O <=> Anthranilate + L-Alanine (R00987, EC 3.7.1.3). Catalysed by kynureninase: Sden_3452.
* 2-Oxoadipate => Glutaryl-CoA. 2-Oxoadipate + CoA + NAD+ <=> Glutaryl-CoA + CO2 + NADH + H+ (R01933, EC 1.2.1.-). Catalysed by dihydrolipoyl dehydrogenase: Sden_3381; 2-oxoglutarate dehydrogenase E2 component (dihydrolipoamide succinyltransferase): Sden_2182.
* Glutaryl-CoA => Crotonoyl-CoA. Glutaryl-CoA + Electron-transferring flavoprotein <=> Crotonoyl-CoA + Reduced electron-transferring flavoprotein + CO2 (R02488, EC 1.3.8.6). Catalysed by glutaryl-CoA dehydrogenase: Sden_3018.
* Crotonoyl-CoA => (S)-3-Hydroxybutanoyl-CoA. (S)-3-Hydroxybutanoyl-CoA <=> Crotonoyl-CoA + H2O (R03026, EC 4.2.1.17). Catalysed by 3-hydroxyacyl-CoA dehydrogenase / enoyl-CoA hydratase / 3-hydroxybutyryl-CoA epimerase: Sden_1530; 3-hydroxyacyl-CoA dehydrogenase / enoyl-CoA hydratase / 3-hydroxybutyryl-CoA epimerase / enoyl-CoA isomerase: Sden_0015.
* (S)-3-Hydroxybutanoyl-CoA => Acetoacetyl-CoA. (S)-3-Hydroxybutanoyl-CoA + NAD+ <=> Acetoacetyl-CoA + NADH + H+ (R01975, EC 1.1.1.35). Catalysed by 3-hydroxyacyl-CoA dehydrogenase / enoyl-CoA hydratase / 3-hydroxybutyryl-CoA epimerase: Sden_1530; 3-hydroxyacyl-CoA dehydrogenase / enoyl-CoA hydratase / 3-hydroxybutyryl-CoA epimerase / enoyl-CoA isomerase: Sden_0015.
* Acetoacetyl-CoA => Acetyl-CoA. 2 Acetyl-CoA <=> CoA + Acetoacetyl-CoA (R00238, EC 2.3.1.9). Catalysed by acetyl-CoA C-acetyltransferase: Sden_1943.

Name of this pathway: Tryptophan metabolism - Shewanella denitrificans
KEGG pathway sdn00380
Class: Metabolism > Amino acid metabolism
